A KEGG organism pathway
Organism: Rahnella aceris Y9602 (Prokaryotes > Bacteria > Enterobacteria > Rahnella)
Projected from a reference pathway through KEGG orthologs, so not all of it need apply to this organism.

Genes:
Rahaq_3593: glycosyl transferase group 1 [K16703; EC 2.4.-.-]
Rahaq_3569: undecaprenyl-phosphate alpha-N-acetylglucosaminyl 1-phosphatetransferase [K02851; EC 2.7.8.33, 2.7.8.35]
Rahaq_4262: undecaprenyl-phosphate alpha-N-acetylglucosaminyl 1-phosphatetransferase [K02851; EC 2.7.8.33, 2.7.8.35]
Rahaq_4253: glycosyl transferase, WecB/TagA/CpsF family [K02852; EC 2.4.1.180]
Rahaq_4255: 4-alpha-L-fucosyltransferase [K12582; EC 2.4.1.325]
Rahaq_4329: serine O-acetyltransferase [K00640; EC 2.3.1.30]

Name of this pathway: Exopolysaccharide biosynthesis - Rahnella aceris Y9602
KEGG pathway rah00543
Class: Metabolism > Glycan biosynthesis and metabolism

Extracellular polysaccharides or exopolysaccharides (EPS) are diverse macromolecules synthesized by microorganisms and secreted into the surrounding environment. Major parts of biofilms for bacterial communities are formed by exopolysaccharides, such as colonic acid, alginate, Psl polysaccharide, poly-N-acetyl-glucosamine and vibrio polysaccharide. Other examples of EPSs include amylovoran and stewartan in plant-pathogenic bacteria, as well as industrially used xanthan.
